Glutathione biosynthesis in gamma proteobacterium HTCC2207

Class: Sulfur metabolism. Proteins placed by automatic annotation (unreviewed entries).

Sub-pathway: glutathione from L-cysteine and L-glutamate
Step 1 of 2: glutamate--cysteine ligase (EC 6.3.2.2). Genes: gshA (GB2207_08231, Q1YVC7)
  L-cysteine + L-glutamate + ATP = gamma-L-glutamyl-L-cysteine + ADP + phosphate + H(+) [RHEA:13285]
Step 2 of 2: glutathione synthase (EC 6.3.2.3). Genes: gshB (GB2207_08061, Q1YVG1)
  gamma-L-glutamyl-L-cysteine + glycine + ATP = glutathione + ADP + phosphate + H(+) [RHEA:13557]
